Phosphonate and phosphinate metabolism in Erwinia pyrifoliae (strain DSM 12163 / CIP 106111 / Ep16/96)
Subsystem of Path2Models BMID000000142524, a genome-scale metabolic model of Erwinia pyrifoliae (strain DSM 12163 / CIP 106111 / Ep16/96). It holds 1 reaction and 1 gene.
The model assigns no subsystems; reactions are grouped by the KEGG pathway of their KEGG reaction, so a group may be only a fragment of its pathway. Arrows are two-way because the pipeline did not curate directions.

reaction | equation | compartment | EC | gene rule | PMID
MNXR6705_i: Phosphonoacetate phosphonohydrolase | H2O + hydrogen phosphonatoacetate(2-) <=> H(+) + acetate + phosphate | intracellular | 3.11.1.2 | EPYR_00051 | -